MapMan bin: 1 > 1 > 1 > 2 > 9
Species: Solanum tuberosum
Database: MapMan bin assignment (Mercator4 v7, UniTato)
Identifier: 1.1.1.2.9
Parent bin: Photosynthesis > photophosphorylation > photosystem II > PS-II complex

Genes assigned to this bin (2):
- Sotub01g019530
- Sotub02g006970
